MapMan bin: Protein modification > glycosylation > N-linked glycosylation > oligosaccharyl transferase (OST) complex
Species: Chlamydomonas reinhardtii
Database: MapMan bin assignment (PLAZA 5.0)
Identifier: 18.1.1.5
Parent bin: Protein modification > glycosylation > N-linked glycosylation
Child terms with annotated genes: Protein modification > glycosylation > N-linked glycosylation > oligosaccharyl transferase (OST) complex > component OST1 (1); Protein modification > glycosylation > N-linked glycosylation > oligosaccharyl transferase (OST) complex > component OST2 (1); Protein modification > glycosylation > N-linked glycosylation > oligosaccharyl transferase (OST) complex > component OST3/6 (1); Protein modification > glycosylation > N-linked glycosylation > oligosaccharyl transferase (OST) complex > component DGL1 (1); Protein modification > glycosylation > N-linked glycosylation > oligosaccharyl transferase (OST) complex > component HAP6 (1); Protein modification > glycosylation > N-linked glycosylation > oligosaccharyl transferase (OST) complex > component STT3 (2)

Protein modification > glycosylation > N-linked glycosylation > oligosaccharyl transferase (OST) complex > component OST1 (1):
- CHLRE_12g523300v5 (uncharacterized protein)

Protein modification > glycosylation > N-linked glycosylation > oligosaccharyl transferase (OST) complex > component OST2 (1):
CHLRE_02g108400v5

Protein modification > glycosylation > N-linked glycosylation > oligosaccharyl transferase (OST) complex > component OST3/6 (1):
CHLRE_16g675602v5

Protein modification > glycosylation > N-linked glycosylation > oligosaccharyl transferase (OST) complex > component DGL1 (1):
- CHLRE_14g614100v5 (uncharacterized protein)

Protein modification > glycosylation > N-linked glycosylation > oligosaccharyl transferase (OST) complex > component HAP6 (1):
CHLRE_08g368450v5

Protein modification > glycosylation > N-linked glycosylation > oligosaccharyl transferase (OST) complex > component STT3 (2):
CHLRE_07g330100v5 CHLRE_09g387245v5
